Carbohydrate metabolism > ribose metabolism > ribokinase
Chlamydomonas reinhardtii, MapMan bin assignment (PLAZA 5.0)

Identifier: 3.8.1
Parent bin: Carbohydrate metabolism > ribose metabolism

Genes assigned to this bin (2):
- CHLRE_10g424500v5 (uncharacterized protein)
- CHLRE_12g531150v5 (uncharacterized protein)
